Organism: Emiliania huxleyi CCMP1516. Proteins placed by automatic annotation (unreviewed entries).

Other members. Genes: EMIHUDRAFT_71760 (A0A0D3KCC3)

Pathway: (S)-allantoin degradation (nitrogen metabolism) in Emiliania huxleyi CCMP1516.
